Protein biosynthesis > mRNA quality control > NMD Nonsense-Mediated Decay > SMG1C protein kinase complex > component SMG9
Secale cereale, MapMan bin assignment (PLAZA 5.0)

Identifier: 17.3.2.2.3
Parent bin: Protein biosynthesis > mRNA quality control > NMD Nonsense-Mediated Decay > SMG1C protein kinase complex

Genes assigned to this bin (2):
- GWHGASIY022570
- GWHGASIY022572
